DTTP biosynthesis in Monilinia fructigena

Class: Pyrimidine metabolism. Proteins placed by automatic annotation (unreviewed entries).

Member: thymidylate synthase (EC 2.1.1.45). Genes: DID88_003108 (A0A395IUD3)
  dUMP + (6R)-5,10-methylene-5,6,7,8-tetrahydrofolate = 7,8-dihydrofolate + dTMP [RHEA:12104]
